# beta-Lactam resistance - Arthrobacter citreus
KEGG pathway acit01501
Organism: Arthrobacter citreus (Prokaryotes > Bacteria > Actinomycetota > Arthrobacter)
Projected from a reference pathway through KEGG orthologs, so not all of it need apply to this organism.
Class: Human Diseases > Drug resistance: antimicrobial

The beta-lactam antibiotics are the most widely used group of antibiotics, which exert their effect by interfering with the structural crosslinking of peptidoglycans in bacterial cell walls. Over the past decades, a rapid increase in the number of beta-lactam-resistant clinical isolates is observed. Bacterial resistance to beta-lactam antibiotics can be achieved by any of the following strategies: producing inactivating enzymes called beta-lactamases, altering the beta-lactam targets of penicillin-binding proteins (PBPs), reducing transport of beta-lactams into the periplasmic space via changes in porins, and using the mechanisms for exclusion of beta-lactams by way of efflux pumps. Resistance may result from intrinsic properties of organisms, through gene mutations, and through plasmid- and transposon-specified genes.

Interactions and regulation (reference wiring, genes placed by orthology):
- beta-Lactam antibiotics inhibits HPK19_03070 [mrcA]/HPK19_05435 [mrcA], HPK19_12335 [pbp2A] and HPK19_17915 [abcA].

Genes:
- nagZ (HPK19_00915): beta-N-acetylhexosaminidase [K01207; EC 3.2.1.52]
- nagZ (HPK19_05735): beta-N-acetylhexosaminidase [K01207; EC 3.2.1.52]
- HPK19_03070: penicillin-binding protein [K05366; EC 2.4.99.28, 3.4.16.4]
- HPK19_05435: PBP1A family penicillin-binding protein [K05366; EC 2.4.99.28, 3.4.16.4]
- HPK19_12335: PBP1A family penicillin-binding protein [K12555; EC 2.4.99.28, 3.4.16.4]
- HPK19_17915: ABC transporter ATP-binding protein [K18104; EC 7.6.2.2]
